Circadian rhythm - Rhinolophus ferrumequinum (greater horseshoe bat)
KEGG pathway rfq04710
Organism: Rhinolophus ferrumequinum (greater horseshoe bat) (Eukaryotes > Animals > Mammals > Chiroptera)
The steps and any description are KEGG's general ones. This genome's genes are matched to them by orthology.
Class: Organismal Systems > Environmental adaptation

## Interactions and regulation (reference wiring, genes placed by orthology)
  Key: -> activation, -| inhibition, => induced expression, =| repressed expression, --- binding, -+- dissociation, ..> indirect effect, -/- lost interaction, ... state change.
  RORA/RORB/RORC is linked to NFIL3, BMAL1 and CRY1/CRY2 (relation type not given)
  CREB1 is linked to PER1/PER2/PER3 (relation type not given)
  NR1D1/NR1D2 is linked to NFIL3, BMAL1 and CRY1/CRY2 (relation type not given)
  NFIL3 is linked to RORA/RORB/RORC, NR1D1/NR1D2 and PER1/PER2/PER3 (relation type not given)
  BHLHE40/BHLHE41 is linked to BMAL1 (relation type not given)
  DBP is linked to RORA/RORB/RORC, NR1D1/NR1D2 and PER1/PER2/PER3 (relation type not given)
  The complex of CRY1/CRY2 + PER2 + CSNK1D/CSNK1E is linked to the complex of BMAL1 + CLOCK/NPAS2 (relation type not given)
  The complex of BMAL1 + CLOCK/NPAS2 is linked to CRY1/CRY2, PER1/PER2/PER3, BHLHE40/BHLHE41, DBP and NR1D1/NR1D2 (relation type not given)
  CSNK1D/CSNK1E is linked to PER1/PER2/PER3 (relation type not given)
  The complex of RBX1 group (RBX1, CUL1, SKP1, 117034454 [SKP1], 117036135 [SKP1]) + FBXW11/BTRC is linked to PER1/PER2/PER3 (relation type not given)
  The complex of RBX1 group + 117016423 [FBXL21] is linked to CRY1/CRY2 (relation type not given)
  117016423 [FBXL21] is linked to FBXL3 (relation type not given)
  The complex of RBX1 group + FBXL3 is linked to CRY1/CRY2 (relation type not given)
  PRKAA1 group (PRKAA1, PRKAA2, PRKAB2, PRKAB1, PRKAG2, PRKAG3, PRKAG1) is linked to CRY1/CRY2 (relation type not given)

## Genes
  CLOCK (117022236): circadian locomoter output cycles protein kaput isoform X1 [K02223; EC 2.3.1.48]
  CRY1 (117029142): cryptochrome [K02295]
  CRY2 (117030153): cryptochrome [K02295]
  BMAL1 (117029962): aryl hydrocarbon receptor nuclear translocator-like protein 1 [K02296]
  PER2 (117026146): period circadian protein homolog 2 isoform X1 [K02633]
  SKP1 (117017062): S-phase kinase-associated protein 1 [K03094]
  117034454: S-phase kinase-associated protein 1 [K03094]
  117036135: S-phase kinase-associated protein 1-like [K03094]
  CUL1 (117018094): cullin-1 isoform X1 [K03347]
  FBXW11 (117016648): F-box/WD repeat-containing protein 11 isoform X1 [K03362]
  BTRC (117035968): F-box/WD repeat-containing protein 1A isoform X1 [K03362]
  NR1D1 (117013192): nuclear receptor subfamily 1 group D member 1 [K03728]
  BHLHE40 (117037129): class B basic helix-loop-helix protein 2 [K03729]
  BHLHE41 (117029091): class B basic helix-loop-helix protein 3 [K03730]
  RBX1 (117029081): E3 ubiquitin-protein ligase RBX1 [K03868; EC 2.3.2.32]
  CREB1 (117025697): cyclic AMP-responsive element-binding protein 1 isoform X1 [K05870]
  PRKAA1 (117024471): 5'-AMP-activated protein kinase catalytic subunit alpha-1 isoform X1 [K07198; EC 2.7.11.31]
  PRKAA2 (117027298): 5'-AMP-activated protein kinase catalytic subunit alpha-2 isoform X1 [K07198; EC 2.7.11.31]
  PRKAB2 (117014859): 5'-AMP-activated protein kinase subunit beta-2 [K07199]
  PRKAB1 (117017198): 5'-AMP-activated protein kinase subunit beta-1 [K07199]
  PRKAG2 (117018236): 5'-AMP-activated protein kinase subunit gamma-2 isoform X1 [K07200]
  PRKAG3 (117025890): 5'-AMP-activated protein kinase subunit gamma-3 [K07200]
  PRKAG1 (117028054): 5'-AMP-activated protein kinase subunit gamma-1 [K07200]
  NR1D2 (117036837): nuclear receptor subfamily 1 group D member 2 [K08531]
  RORA (117022956): RAR-related orphan receptor alpha [K08532]
  RORB (117032466): RAR-related orphan receptor beta [K08533]
  RORC (117015145): RAR-related orphan receptor gamma [K08534]
  CSNK1D (117012909): casein kinase I isoform X1 [K08959; EC 2.7.11.1]
  CSNK1E (117028606): casein kinase I isoform X1 [K08960; EC 2.7.11.1]
  NPAS2 (117032990): neuronal PAS domain-containing protein 2 [K09026]
  DBP (117035223): albumin D box-binding protein [K09056]
  NFIL3 (117032245): nuclear factor, interleukin 3 regulated [K09059]
  FBXL3 (117021278): F-box and leucine-rich repeat protein 3 [K10269]
  117016423: F-box and leucine-rich repeat protein 21 [K10287]
  PER1 (117013295): period circadian protein homolog 1 isoform X1 [K21944]
  PER3 (117026999): period circadian protein homolog 3 isoform X1 [K21945]
